7-cyano-7-deazaguanine biosynthesis in Phaeocystidibacter luteus

Class: Purine metabolism. Proteins placed by automatic annotation (unreviewed entries).

Member: 6-carboxytetrahydropterin synthase (EC 4.1.2.50). Genes: F8C67_06385 (A0A6N6RHK1), F8C67_01630 (A0A6N6RLL8)
  7,8-dihydroneopterin 3'-triphosphate + H2O = 6-carboxy-5,6,7,8-tetrahydropterin + triphosphate + acetaldehyde + 2 H(+) [RHEA:27966]
Member: 7-carboxy-7-deazaguanine synthase (EC 4.3.99.3). Genes: queE (F8C67_00720, A0A6N6RIS0)
  6-carboxy-5,6,7,8-tetrahydropterin + H(+) = 7-carboxy-7-carbaguanine + NH4(+) [RHEA:27974]
